Organism: Ceratophyllum demersum
Source: MapMan bin assignment (PLAZA 5.0)

Genes assigned to this bin (1):
- CDE07G0617

MapMan bin: Protein homeostasis > ubiquitin-proteasome system > ubiquitin-fold protein deconjugation > ubiquitin deconjugation > UBP deubiquitinase activities > deubiquitinase (UBP6-7)
Identifier: 19.2.3.1.1.4
Parent bin: Protein homeostasis > ubiquitin-proteasome system > ubiquitin-fold protein deconjugation > ubiquitin deconjugation > UBP deubiquitinase activities
